A KEGG organism pathway
Organism: Shigella sp. PAMC 28760 (Prokaryotes > Bacteria > Enterobacteria > Shigella)
Genes are placed on KEGG's reference pathway by orthology. The organism may not use every step.

## Reaction sequence 1
Step 1: L-Glutamine => Carbamoyl phosphate. 2 ATP + L-Glutamine + HCO3- + H2O <=> 2 ADP + Orthophosphate + L-Glutamate + Carbamoyl phosphate (R00575, EC 6.3.5.5). Catalysed by carbamoyl-phosphate synthase large subunit: carB (A0259_04000); carbamoyl-phosphate synthase small subunit: A0259_03995.
Step 2: Carbamoyl phosphate => N-Carbamoyl-L-aspartate. Carbamoyl phosphate + L-Aspartate <=> Orthophosphate + N-Carbamoyl-L-aspartate (R01397, EC 2.1.3.2). Catalysed by aspartate carbamoyltransferase catalytic subunit: A0259_02875; aspartate carbamoyltransferase regulatory subunit: A0259_02870.
Step 3: N-Carbamoyl-L-aspartate <=> (S)-Dihydroorotate. (S)-Dihydroorotate + H2O <=> N-Carbamoyl-L-aspartate (R01993, EC 3.5.2.3). Catalysed by dihydroorotase: A0259_09450.
Step 4: (S)-Dihydroorotate <=> Orotate. (S)-Dihydroorotate + Quinone <=> Orotate + Hydroquinone (R01868, EC 1.3.5.2). Catalysed by dihydroorotate dehydrogenase: A0259_08835.
Step 5: Orotate + 5-Phospho-alpha-D-ribose 1-diphosphate <=> Orotidine 5'-phosphate. Orotidine 5'-phosphate + Diphosphate <=> Orotate + 5-Phospho-alpha-D-ribose 1-diphosphate (R01870, EC 2.4.2.10). Catalysed by orotate phosphoribosyltransferase: pyrE (A0259_22075).
Step 6: Orotidine 5'-phosphate => UMP. Orotidine 5'-phosphate <=> UMP + CO2 (R00965, EC 4.1.1.23). Catalysed by orotidine-5'-phosphate decarboxylase: A0259_10515.

## Reaction sequence 2
Step 1: UDP => dUDP. dUDP + Thioredoxin disulfide + H2O <=> Thioredoxin + UDP (R02018, EC 1.17.4.1). Catalysed by ribonucleoside-diphosphate reductase alpha chain: A0259_14990, A0259_16970; ribonucleoside-diphosphate reductase beta chain: A0259_16975, A0259_14995.
Step 2: dUDP <=> dUTP. ATP + dUDP <=> ADP + dUTP (R02331, EC 2.7.4.6). Catalysed by nucleoside-diphosphate kinase: A0259_16305.
Step 3: dUTP => dUMP. dUTP + H2O <=> dUMP + Diphosphate (R02100, EC 3.6.1.23). Catalysed by dUTP diphosphatase: A0259_22065.
Step 4: dUMP => dTMP. dUMP + 5,10-Methylenetetrahydrofolate <=> Dihydrofolate + dTMP (R02101, EC 2.1.1.45). Catalysed by thymidylate synthase: A0259_17740.
Step 5: dTMP => dTDP. ATP + dTMP <=> ADP + dTDP (R02094, EC 2.7.4.9). Catalysed by dTMP kinase: A0259_09630.
Step 6: dTDP <=> dTTP. ATP + dTDP <=> ADP + dTTP (R02093, EC 2.7.4.6). Catalysed by nucleoside-diphosphate kinase: A0259_16305.

## Reaction sequence 3
Step 1: UMP <=> UDP. ATP + UMP <=> ADP + UDP (R00158, EC 2.7.4.22). Catalysed by uridylate kinase: A0259_04700.
Step 2: UDP <=> UTP. ATP + UDP <=> ADP + UTP (R00156, EC 2.7.4.6). Catalysed by nucleoside-diphosphate kinase: A0259_16305.
Step 3: UTP => CTP. ATP + UTP + Ammonia <=> ADP + Orthophosphate + CTP (R00571, EC 6.3.4.2). Catalysed by CTP synthase: pyrG (A0259_17470). Alternatively: ATP + UTP + L-Glutamine + H2O <=> ADP + Orthophosphate + CTP + L-Glutamate (R00573, EC 6.3.4.2). Catalysed by CTP synthase: pyrG.
Step 4: CTP <=> CDP. ATP + CDP <=> ADP + CTP (R00570, EC 2.7.4.6). Catalysed by nucleoside-diphosphate kinase: A0259_16305.

## Reaction sequence 4
Step 1: Uracil => (Z)-3-Ureidoacrylate peracid. Uracil + Reduced FMN + Oxygen <=> (Z)-3-Ureidoacrylate peracid + FMN (R09936, EC 1.14.99.46). Catalysed by pyrimidine oxygenase: A0259_09190; flavin reductase: A0259_09165.
Step 2: (Z)-3-Ureidoacrylate peracid => (Z)-3-Peroxyaminoacrylate. (Z)-3-Ureidoacrylate peracid + H2O <=> (Z)-3-Peroxyaminoacrylate + Carbamate (R09947, EC 3.5.1.110). Catalysed by ureidoacrylate peracid hydrolase: A0259_09185.
Step 3: (Z)-3-Peroxyaminoacrylate <=> Aminoacrylate (R09982). Catalysed by aminoacrylate peracid reductase: A0259_09180.
Step 4: Aminoacrylate => 3-Oxopropanoate. Aminoacrylate + H2O <=> 3-Oxopropanoate + Ammonia (R09983, EC 3.5.1.-). Catalysed by aminoacrylate hydrolase: A0259_09175.
Step 5: 3-Oxopropanoate => 3-Hydroxypropanoate. 3-Hydroxypropanoate + NADP+ <=> 3-Oxopropanoate + NADPH + H+ (R09289, EC 1.1.1.-). Catalysed by 3-hydroxypropanoate dehydrogenase: A0259_09170; 3-hydroxy acid dehydrogenase / malonic semialdehyde reductase: A0259_11755.

## Reaction sequence 5
Step 1: ADP => dADP. dADP + Thioredoxin disulfide + H2O <=> Thioredoxin + ADP (R02017, EC 1.17.4.1). Catalysed by ribonucleoside-diphosphate reductase alpha chain: A0259_14990, A0259_16970; ribonucleoside-diphosphate reductase beta chain: A0259_16975, A0259_14995.
Step 2: dADP => dATP. ATP + dADP <=> ADP + dATP (R01137, EC 2.7.4.6). Catalysed by nucleoside-diphosphate kinase: A0259_16305.
Step 3: New starting compound: GDP => dGDP. dGDP + Thioredoxin disulfide + H2O <=> GDP + Thioredoxin (R02019, EC 1.17.4.1). Catalysed by ribonucleoside-diphosphate reductase alpha chain: A0259_14990, A0259_16970; ribonucleoside-diphosphate reductase beta chain: A0259_16975, A0259_14995.
Step 4: dGDP => dGTP. ATP + dGDP <=> ADP + dGTP (R01857, EC 2.7.4.6). Catalysed by nucleoside-diphosphate kinase: A0259_16305.
Step 5: New starting compound: CDP => dCDP. dCDP + Thioredoxin disulfide + H2O <=> Thioredoxin + CDP (R02024, EC 1.17.4.1). Catalysed by ribonucleoside-diphosphate reductase alpha chain: A0259_14990, A0259_16970; ribonucleoside-diphosphate reductase beta chain: A0259_16975, A0259_14995.
Step 6: dCDP <=> dCTP. ATP + dCDP <=> ADP + dCTP (R02326, EC 2.7.4.6). Catalysed by nucleoside-diphosphate kinase: A0259_16305.
Step 7: New starting compound: UDP => dUDP. Reaction R02018 (A0259_14990, A0259_16970, A0259_16975, A0259_14995), as in step 1 of reaction sequence 2.
Step 8: dUDP <=> dUTP. Reaction R02331 (A0259_16305), as in step 2 of reaction sequence 2.

## Reaction sequence 6 (genes listed for only part of it)
Step 1: Uracil <=> 5,6-Dihydrouracil. 5,6-Dihydrouracil + NAD+ <=> Uracil + NADH + H+ (R00977, EC 1.3.1.1). Catalysed by dihydropyrimidine dehydrogenase (NAD+) subunit PreT: A0259_14540; dihydropyrimidine dehydrogenase (NAD+) subunit PreA: A0259_14545.
Step 2: 5,6-Dihydrouracil <=> 3-Ureidopropionate. 5,6-Dihydrouracil + H2O <=> 3-Ureidopropionate (R02269, EC 3.5.2.2). Catalysed by dihydropyrimidinase: A0259_17925.
Step 3: 3-Ureidopropionate => beta-Alanine. Reaction R00905. No gene is listed for this step.
Step 4: New starting compound: Thymine <=> (R)-5,6-Dihydrothymine. (R)-5,6-Dihydrothymine + NAD+ <=> Thymine + NADH + H+ (R11026, EC 1.3.1.1). Catalysed by dihydropyrimidine dehydrogenase (NAD+) subunit PreT: A0259_14540; dihydropyrimidine dehydrogenase (NAD+) subunit PreA: A0259_14545.
Step 5: (R)-5,6-Dihydrothymine <=> (R)-3-Ureidoisobutyrate. (R)-5,6-Dihydrothymine + H2O <=> (R)-3-Ureidoisobutyrate (R03055, EC 3.5.2.2). Catalysed by dihydropyrimidinase: A0259_17925.
Step 6: (R)-3-Ureidoisobutyrate => (R)-3-Amino-2-methylpropanoate. Reaction R04666. No gene is listed for this step.

## Further reactions
Uracil => UMP. UMP + Diphosphate <=> Uracil + 5-Phospho-alpha-D-ribose 1-diphosphate (R00966, EC 2.4.2.9). Catalysed by uracil phosphoribosyltransferase: upp (A0259_16200).
UMP => Uridine. UMP + H2O <=> Uridine + Orthophosphate (R00963, EC 3.1.3.5, 3.1.3.-). Catalysed by 5'-nucleotidase: A0259_07045; 5'/3'-nucleotidase: surE (A0259_17320); pyrimidine 5'-nucleotidase: A0259_03655; 5'-nucleotidase / UDP-sugar diphosphatase: ushA (A0259_06075).
Uridine => UMP. ATP + Uridine <=> ADP + UMP (R00964, EC 2.7.1.48). Catalysed by uridine kinase: A0259_14165.
Uracil <=> Pseudouridine 5'-phosphate. Uracil + D-Ribose 5-phosphate <=> Pseudouridine 5'-phosphate + H2O (R01055, EC 4.2.1.70). Catalysed by pseudouridylate synthase: A0259_14645.
UMP => Uracil. UMP + H2O <=> Uracil + D-Ribose 5-phosphate (R12955, EC 3.2.2.10). Catalysed by pyrimidine/purine-5'-nucleotide nucleosidase: A0259_17550.
Uridine => UMP. UTP + Uridine <=> UDP + UMP (R00967). Catalysed by uridine kinase: A0259_14165.
Uridine => UMP. GTP + Uridine <=> GDP + UMP (R00968, EC 2.7.1.48). Catalysed by uridine kinase: A0259_14165.
Uridine => UMP. ITP + Uridine <=> IDP + UMP (R00970). Catalysed by uridine kinase: A0259_14165.
Uridine => Uracil. Uridine + H2O <=> Uracil + D-Ribose (R01080, EC 3.2.2.8). Catalysed by pyrimidine-specific ribonucleoside hydrolase: rihA (A0259_06930); ribosylpyrimidine nucleosidase: rihB (A0259_14630); non-specific riboncleoside hydrolase: A0259_03975.
Uridine <=> Uracil. Uridine + Orthophosphate <=> Uracil + alpha-D-Ribose 1-phosphate (R01876, EC 2.4.2.2, 2.4.2.3). Catalysed by uridine phosphorylase: A0259_00680; purine/pyrimidine-nucleoside phosphorylase: A0259_05595.
Uridine => UMP. dGTP + Uridine <=> dGDP + UMP (R01880). Catalysed by uridine kinase: A0259_14165.
Uridine => UMP. dTTP + Uridine <=> dTDP + UMP (R02097). Catalysed by uridine kinase: A0259_14165.
Uridine => UMP. dCTP + Uridine <=> dCDP + UMP (R02327). Catalysed by uridine kinase: A0259_14165.
Uridine => UMP. dUTP + Uridine <=> dUDP + UMP (R02332). Catalysed by uridine kinase: A0259_14165.
dUMP => dUDP. ATP + dUMP <=> ADP + dUDP (R02098, EC 2.7.4.9). Catalysed by dTMP kinase: A0259_09630.
dUMP => Deoxyuridine. dUMP + H2O <=> Deoxyuridine + Orthophosphate (R02102, EC 3.1.3.5, 3.1.3.89, 3.1.3.-). Catalysed by 5'-nucleotidase: A0259_07045; 5'/3'-nucleotidase: surE; 5'-deoxynucleotidase: A0259_15270; pyrimidine 5'-nucleotidase: A0259_03655; 5'-nucleotidase / UDP-sugar diphosphatase: ushA.
Deoxyuridine => dUMP. ATP + Deoxyuridine <=> ADP + dUMP (R02099, EC 2.7.1.21). Catalysed by thymidine kinase: A0259_10275.
Deoxyuridine <=> Uracil. Deoxyuridine + Orthophosphate <=> Uracil + 2-Deoxy-D-ribose 1-phosphate (R02484, EC 2.4.2.3, 2.4.2.4). Catalysed by uridine phosphorylase: A0259_00680; thymidine phosphorylase: A0259_03705.
dTMP => Thymidine. dTMP + H2O <=> Thymidine + Orthophosphate (R01569, EC 3.1.3.5, 3.1.3.89, 3.1.3.-). Catalysed by 5'-nucleotidase: A0259_07045; 5'/3'-nucleotidase: surE; 5'-deoxynucleotidase: A0259_15270; pyrimidine 5'-nucleotidase: A0259_03655; 5'-nucleotidase / UDP-sugar diphosphatase: ushA.
Thymidine => dTMP. ATP + Thymidine <=> ADP + dTMP (R01567, EC 2.7.1.21). Catalysed by thymidine kinase: A0259_10275.
dTMP => Thymine. dTMP + H2O <=> Thymine + 2-Deoxy-D-ribose 1-phosphate (R12956, EC 3.2.2.10). Catalysed by pyrimidine/purine-5'-nucleotide nucleosidase: A0259_17550.
Thymidine <=> Thymine + 2-Deoxy-D-ribose 1-phosphate. Thymidine + Orthophosphate <=> Thymine + 2-Deoxy-D-ribose 1-phosphate (R01570, EC 2.4.2.2, 2.4.2.4). Catalysed by thymidine phosphorylase: A0259_03705; purine/pyrimidine-nucleoside phosphorylase: A0259_05595.
dTTP => dTMP. dTTP + H2O <=> dTMP + Diphosphate (R11323, EC 3.6.1.9, 3.6.1.-). Catalysed by nucleoside triphosphate diphosphatase: mazG (A0259_17475); nucleoside triphosphate pyrophosphatase: A0259_19960.
Ureidoacrylate => Aminoacrylate + Carbamate. Ureidoacrylate + H2O <=> Aminoacrylate + Carbamate (R09980, EC 3.5.1.110). Catalysed by ureidoacrylate peracid hydrolase: A0259_09185.
UTP => UMP. UTP + H2O <=> UMP + Diphosphate (R00662, EC 3.6.1.9, 3.6.1.-). Catalysed by nucleoside triphosphate diphosphatase: mazG; nucleoside triphosphate pyrophosphatase: A0259_19960; UTP pyrophosphatase: A0259_19175.
UTP => dUTP. UTP + Formate <=> dUTP + CO2 + H2O (R11635, EC 1.1.98.6). Catalysed by ribonucleoside-triphosphate reductase (formate): A0259_02840.
CTP => CMP. CTP + H2O <=> CMP + Diphosphate (R00515, EC 3.6.1.65, 3.6.1.9, 3.6.1.-). Catalysed by nucleoside triphosphate diphosphatase: mazG; nucleoside triphosphate pyrophosphatase: A0259_19960; (d)CTP diphosphatase: A0259_12855.
CMP => Cytosine. CMP + H2O <=> Cytosine + D-Ribose 5-phosphate (R00510, EC 3.2.2.10). Catalysed by pyrimidine/purine-5'-nucleotide nucleosidase: A0259_17550.
Cytosine => Uracil. Cytosine + H2O <=> Uracil + Ammonia (R00974, EC 3.5.4.1). Catalysed by cytosine/creatinine deaminase: A0259_05355.
Cytosine <=> Cytidine. Cytidine + Orthophosphate <=> Cytosine + alpha-D-Ribose 1-phosphate (R02296, EC 2.4.2.2). Catalysed by purine/pyrimidine-nucleoside phosphorylase: A0259_05595.
Cytidine => CMP. ATP + Cytidine <=> ADP + CMP (R00513, EC 2.7.1.48). Catalysed by uridine kinase: A0259_14165.
CMP => Cytidine. CMP + H2O <=> Cytidine + Orthophosphate (R00511, EC 3.1.3.5, 3.1.3.-). Catalysed by 5'-nucleotidase: A0259_07045; 5'/3'-nucleotidase: surE; pyrimidine 5'-nucleotidase: A0259_03655; 5'-nucleotidase / UDP-sugar diphosphatase: ushA.
Cytidine => CMP. UTP + Cytidine <=> UDP + CMP (R00516). Catalysed by uridine kinase: A0259_14165.
CMP <=> CDP. ATP + CMP <=> ADP + CDP (R00512, EC 2.7.4.25). Catalysed by CMP/dCMP kinase: cmk (A0259_08655).
dCTP => dCMP. dCTP + H2O <=> dCMP + Diphosphate (R01668, EC 3.6.1.65). Catalysed by (d)CTP diphosphatase: A0259_12855.
dCMP => Deoxycytidine. dCMP + H2O <=> Deoxycytidine + Orthophosphate (R01664, EC 3.1.3.5, 3.1.3.89, 3.1.3.-). Catalysed by 5'-nucleotidase: A0259_07045; 5'/3'-nucleotidase: surE; 5'-deoxynucleotidase: A0259_15270; pyrimidine 5'-nucleotidase: A0259_03655; 5'-nucleotidase / UDP-sugar diphosphatase: ushA.
dCMP <=> dCDP. ATP + dCMP <=> ADP + dCDP (R01665, EC 2.7.4.25). Catalysed by CMP/dCMP kinase: cmk.
2'-Deoxy-5-hydroxymethylcytidine-5'-diphosphate => 2'-Deoxy-5-hydroxymethylcytidine-5'-triphosphate. 2'-Deoxy-5-hydroxymethylcytidine-5'-diphosphate + ATP <=> 2'-Deoxy-5-hydroxymethylcytidine-5'-triphosphate + ADP (R00139, EC 2.7.4.6). Catalysed by nucleoside-diphosphate kinase: A0259_16305.
Deoxycytidine => Deoxyuridine. Deoxycytidine + H2O <=> Deoxyuridine + Ammonia (R02485, EC 3.5.4.5). Catalysed by cytidine deaminase: A0259_14525.
dCTP => dUTP. dCTP + H2O <=> dUTP + Ammonia (R02325, EC 3.5.4.13). Catalysed by dCTP deaminase: A0259_14160.
Cytidine => CMP. GTP + Cytidine <=> GDP + CMP (R00517, EC 2.7.1.48). Catalysed by uridine kinase: A0259_14165.
Cytidine => CMP. dATP + Cytidine <=> dADP + CMP (R01548). Catalysed by uridine kinase: A0259_14165.
Cytidine => Uridine. Cytidine + H2O <=> Uridine + Ammonia (R01878, EC 3.5.4.5). Catalysed by cytidine deaminase: A0259_14525.
Cytidine => CMP. dGTP + Cytidine <=> dGDP + CMP (R02091). Catalysed by uridine kinase: A0259_14165.
Cytidine => Cytosine. Cytidine + H2O <=> Cytosine + D-Ribose (R02137, EC 3.2.2.8). Catalysed by pyrimidine-specific ribonucleoside hydrolase: rihA; ribosylpyrimidine nucleosidase: rihB; non-specific riboncleoside hydrolase: A0259_03975.
Cytidine => CMP. dCTP + Cytidine <=> dCDP + CMP (R02371). Catalysed by uridine kinase: A0259_14165.
Cytidine => CMP. dUTP + Cytidine <=> dUDP + CMP (R02372). Catalysed by uridine kinase: A0259_14165.
CTP => dCTP. CTP + Formate <=> dCTP + CO2 + H2O (R11636, EC 1.1.98.6). Catalysed by ribonucleoside-triphosphate reductase (formate): A0259_02840.
5-Methylcytosine => Thymine. 5-Methylcytosine + H2O <=> Thymine + Ammonia (R01411, EC 3.5.4.1). Catalysed by cytosine/creatinine deaminase: A0259_05355.
Pseudouridine => Pseudouridine 5'-phosphate. ATP + Pseudouridine <=> ADP + Pseudouridine 5'-phosphate (R03315, EC 2.7.1.83). Catalysed by pseudouridine kinase: A0259_14650.
2',3'-Cyclic UMP => 3'-UMP. 2',3'-Cyclic UMP + H2O <=> 3'-UMP (R03538, EC 3.1.4.16). Catalysed by 2',3'-cyclic-nucleotide 2'-phosphodiesterase / 3'-nucleotidase: cpdB (A0259_02735).
3'-UMP => Uridine. 3'-UMP + H2O <=> Uridine + Orthophosphate (R01877, EC 3.1.3.6). Catalysed by 2',3'-cyclic-nucleotide 2'-phosphodiesterase / 3'-nucleotidase: cpdB; 5'/3'-nucleotidase: surE.
2',3'-Cyclic CMP => 3'-CMP. 2',3'-Cyclic CMP + H2O <=> 3'-CMP (R03929, EC 3.1.4.16). Catalysed by 2',3'-cyclic-nucleotide 2'-phosphodiesterase / 3'-nucleotidase: cpdB.
3'-CMP => Cytidine. 3'-CMP + H2O <=> Cytidine + Orthophosphate (R02370, EC 3.1.3.6). Catalysed by 2',3'-cyclic-nucleotide 2'-phosphodiesterase / 3'-nucleotidase: cpdB; 5'/3'-nucleotidase: surE.

Name of this pathway: Pyrimidine metabolism - Shigella sp. PAMC 28760
KEGG pathway shq00240
Class: Metabolism > Nucleotide metabolism

## Modules complete in this genome
De novo pyrimidine biosynthesis, glutamine (+ PRPP) => UMP (M00051)
Pyrimidine ribonucleotide biosynthesis, UMP => UDP/UTP,CDP/CTP (M00052)
Deoxyribonucleotide biosynthesis, ADP/GDP/CDP/UDP => dATP/dGTP/dCTP/dUTP (M00053)
Pyrimidine deoxyribonucleotide biosynthesis, UDP => dTTP (M00938)
Pyrimidine degradation, uracil => 3-hydroxypropanoate (M00939)
